Pentose phosphate pathway in Streptococcus henryi DSM 19005
Subsystem of EMBL GEMs Streptococcus henryi DSM 19005, a genome-scale metabolic model of Streptococcus henryi DSM 19005. It holds 7 reactions and 8 genes.
The model file names no subsystems; reactions are grouped by the subsystem or pathway that their identifiers have in BiGG, VMH, KEGG or MetaCyc, so a group may be only a fragment of its pathway.

reaction | equation | compartment | EC | gene rule | PMID
Glucose 6-phosphate dehydrogenase | D-Glucose 6-phosphate + Nicotinamide adenine dinucleotide phosphate ⇌ 6-phospho-D-glucono-1,5-lactone + H+ + Nicotinamide adenine dinucleotide phosphate - reduced | cytosol | 1.1.1.49 | - | -
6-phosphogluconolactonase | 6-phospho-D-glucono-1,5-lactone + H2O → 6-Phospho-D-gluconate + H+ | cytosol | 3.1.1.31 | WP_018165510.1 | -
Glucose 6 phosphate isomerase | D-Glucose 6-phosphate ⇌ Beta D glucose 6 phosphate | cytosol | 5.3.1.9 | WP_018164018.1 | -
Ribose-5-phosphate isomerase | Alpha-D-Ribose 5-phosphate ⇌ D-Ribulose 5-phosphate | cytosol | 5.3.1.6 | WP_018163906.1 or WP_018165804.1 | -
Ribulose 5-phosphate 3-epimerase | D-Ribulose 5-phosphate ⇌ D-Xylulose 5-phosphate | cytosol | 5.1.3.1 | WP_018163905.1 or WP_018164843.1 | -
Transketolase | Alpha-D-Ribose 5-phosphate + D-Xylulose 5-phosphate ⇌ Glyceraldehyde 3-phosphate + Sedoheptulose 7-phosphate | cytosol | 2.2.1.1 | WP_018163984.1 or WP_018164845.1 | -
Transketolase | D-Erythrose 4-phosphate + D-Xylulose 5-phosphate ⇌ D-Fructose 6-phosphate + Glyceraldehyde 3-phosphate | cytosol | 2.2.1.1 | WP_018163984.1 or WP_018164845.1 | -